Purine metabolism - Pseudomonas chlororaphis PA23
KEGG pathway pch00230
Organism: Pseudomonas chlororaphis PA23 (Prokaryotes > Bacteria > other Gammaproteobacteria > Pseudomonas)
Projected from a reference pathway through KEGG orthologs, so not all of it need apply to this organism.
Class: Metabolism > Nucleotide metabolism

De novo purine biosynthesis, PRPP + glutamine => IMP (module M00048, complete in this genome):
1. 5-Phospho-alpha-D-ribose 1-diphosphate + L-Glutamine => 5-Phosphoribosylamine. 5-Phosphoribosylamine + Diphosphate + L-Glutamate <=> L-Glutamine + 5-Phospho-alpha-D-ribose 1-diphosphate + H2O (R01072, EC 2.4.2.14). Catalysed by amidophosphoribosyltransferase: EY04_09750.
2. 5-Phosphoribosylamine => 5'-Phosphoribosylglycinamide. ATP + 5-Phosphoribosylamine + Glycine <=> ADP + Orthophosphate + 5'-Phosphoribosylglycinamide (R04144, EC 6.3.4.13). Catalysed by phosphoribosylamine---glycine ligase: EY04_02625.
3. 5'-Phosphoribosylglycinamide => 5'-Phosphoribosyl-N-formylglycinamide. 10-Formyltetrahydrofolate + 5'-Phosphoribosylglycinamide <=> Tetrahydrofolate + 5'-Phosphoribosyl-N-formylglycinamide (R04325, EC 2.1.2.2). Catalysed by phosphoribosylglycinamide formyltransferase 1: EY04_22540. Alternatively: Formate + ATP + 5'-Phosphoribosylglycinamide <=> ADP + Orthophosphate + 5'-Phosphoribosyl-N-formylglycinamide (R06974, EC 6.3.1.21). Catalysed by phosphoribosylglycinamide formyltransferase 2: purT (EY04_04800).
4. 5'-Phosphoribosyl-N-formylglycinamide => 2-(Formamido)-N1-(5'-phosphoribosyl)acetamidine. ATP + 5'-Phosphoribosyl-N-formylglycinamide + L-Glutamine + H2O <=> ADP + Orthophosphate + 2-(Formamido)-N1-(5'-phosphoribosyl)acetamidine + L-Glutamate (R04463, EC 6.3.5.3). Catalysed by phosphoribosylformylglycinamidine synthase: EY04_04735.
5. 2-(Formamido)-N1-(5'-phosphoribosyl)acetamidine => Aminoimidazole ribotide. ATP + 2-(Formamido)-N1-(5'-phosphoribosyl)acetamidine <=> ADP + Orthophosphate + Aminoimidazole ribotide (R04208, EC 6.3.3.1). Catalysed by phosphoribosylformylglycinamidine cyclo-ligase: EY04_22535.
6. Aminoimidazole ribotide => 5-Carboxyamino-1-(5-phospho-D-ribosyl)imidazole. ATP + Aminoimidazole ribotide + HCO3- <=> ADP + Orthophosphate + 5-Carboxyamino-1-(5-phospho-D-ribosyl)imidazole (R07404, EC 6.3.4.18). Catalysed by 5-(carboxyamino)imidazole ribonucleotide synthase: EY04_30000.
7. 5-Carboxyamino-1-(5-phospho-D-ribosyl)imidazole <=> 1-(5-Phospho-D-ribosyl)-5-amino-4-imidazolecarboxylate (R07405, EC 5.4.99.18). Catalysed by 5-(carboxyamino)imidazole ribonucleotide mutase: EY04_29995.
8. 1-(5-Phospho-D-ribosyl)-5-amino-4-imidazolecarboxylate <=> 1-(5'-Phosphoribosyl)-5-amino-4-(N-succinocarboxamide)-imidazole. ATP + 1-(5-Phospho-D-ribosyl)-5-amino-4-imidazolecarboxylate + L-Aspartate <=> ADP + Orthophosphate + 1-(5'-Phosphoribosyl)-5-amino-4-(N-succinocarboxamide)-imidazole (R04591, EC 6.3.2.6). Catalysed by phosphoribosylaminoimidazole-succinocarboxamide synthase: EY04_06570.
9. 1-(5'-Phosphoribosyl)-5-amino-4-(N-succinocarboxamide)-imidazole <=> 1-(5'-Phosphoribosyl)-5-amino-4-imidazolecarboxamide. 1-(5'-Phosphoribosyl)-5-amino-4-(N-succinocarboxamide)-imidazole <=> Fumarate + 1-(5'-Phosphoribosyl)-5-amino-4-imidazolecarboxamide (R04559, EC 4.3.2.2). Catalysed by adenylosuccinate lyase: EY04_19500.
10. 1-(5'-Phosphoribosyl)-5-amino-4-imidazolecarboxamide => 1-(5'-Phosphoribosyl)-5-formamido-4-imidazolecarboxamide. 10-Formyltetrahydrofolate + 1-(5'-Phosphoribosyl)-5-amino-4-imidazolecarboxamide <=> Tetrahydrofolate + 1-(5'-Phosphoribosyl)-5-formamido-4-imidazolecarboxamide (R04560, EC 2.1.2.3). Catalysed by phosphoribosylaminoimidazolecarboxamide formyltransferase / IMP cyclohydrolase: purH (EY04_02630).
11. 1-(5'-Phosphoribosyl)-5-formamido-4-imidazolecarboxamide <=> IMP. IMP + H2O <=> 1-(5'-Phosphoribosyl)-5-formamido-4-imidazolecarboxamide (R01127, EC 3.5.4.10). Catalysed by phosphoribosylaminoimidazolecarboxamide formyltransferase / IMP cyclohydrolase: purH.

Adenine ribonucleotide degradation, AMP => Urate (module M00958, complete in this genome):
1. AMP => IMP. Reaction R00181. No gene is listed for this step.
2. IMP => Inosine. IMP + H2O <=> Inosine + Orthophosphate (R01126, EC 3.1.3.5, 3.1.3.-). Catalysed by 5'-nucleotidase: EY04_21575; 5'/3'-nucleotidase: EY04_05355, EY04_20575; GMP/IMP 5'-nucleotidase: EY04_00915.
3. From the substrate of step 1: AMP => Adenosine. AMP + H2O <=> Adenosine + Orthophosphate (R00183, EC 3.1.3.5). Catalysed by 5'-nucleotidase: EY04_21575; 5'/3'-nucleotidase: EY04_05355, EY04_20575.
4. Adenosine => Inosine. Adenosine + H2O <=> Inosine + Ammonia (R01560, EC 3.5.4.4). Catalysed by purine-nucleoside/S-methyl-5'-thioadenosine phosphorylase / adenosine deaminase: EY04_26345, EY04_26955.
5. Inosine <=> Hypoxanthine. Inosine + Orthophosphate <=> Hypoxanthine + alpha-D-Ribose 1-phosphate (R01863, EC 2.4.2.1). Catalysed by purine-nucleoside/S-methyl-5'-thioadenosine phosphorylase / adenosine deaminase: EY04_26345, EY04_26955; purine/pyrimidine-nucleoside phosphorylase: EY04_21295.
6. Hypoxanthine => Xanthine. Hypoxanthine + NAD+ + H2O <=> Xanthine + NADH + H+ (R01768, EC 1.17.1.4). Catalysed by xanthine dehydrogenase YagR molybdenum-binding subunit: EY04_12515; xanthine dehydrogenase YagS FAD-binding subunit: EY04_12510; xanthine dehydrogenase small subunit: EY04_09090; xanthine dehydrogenase large subunit: EY04_09085; xanthine dehydrogenase YagT iron-sulfur-binding subunit: EY04_12505.
7. Xanthine => Urate. Xanthine + NAD+ + H2O <=> Urate + NADH + H+ (R02103, EC 1.17.1.4). Catalysed by xanthine dehydrogenase YagR molybdenum-binding subunit: EY04_12515; xanthine dehydrogenase YagS FAD-binding subunit: EY04_12510; xanthine dehydrogenase small subunit: EY04_09090; xanthine dehydrogenase large subunit: EY04_09085; xanthine dehydrogenase YagT iron-sulfur-binding subunit: EY04_12505.

Guanine ribonucleotide biosynthesis, IMP => GDP,GTP (module M00050, complete in this genome):
1. IMP => Xanthosine 5'-phosphate. IMP + NAD+ + H2O <=> Xanthosine 5'-phosphate + NADH + H+ (R01130, EC 1.1.1.205). Catalysed by IMP dehydrogenase: EY04_25150.
2. Xanthosine 5'-phosphate => GMP. ATP + Xanthosine 5'-phosphate + Ammonia <=> AMP + Diphosphate + GMP (R01230, EC 6.3.5.2). Catalysed by GMP synthase (glutamine-hydrolysing): guaA (EY04_25145). Alternatively: ATP + Xanthosine 5'-phosphate + L-Glutamine + H2O <=> AMP + Diphosphate + GMP + L-Glutamate (R01231, EC 6.3.5.2). Catalysed by GMP synthase (glutamine-hydrolysing): guaA.
3. GMP <=> GDP. ATP + GMP <=> ADP + GDP (R00332, EC 2.7.4.8). Catalysed by guanylate kinase: EY04_30320.
4. GDP <=> GTP. ATP + GDP <=> ADP + GTP (R00330, EC 2.7.4.6). Catalysed by nucleoside-diphosphate kinase: EY04_25240.

Adenine ribonucleotide biosynthesis, IMP => ADP,ATP (module M00049, complete in this genome):
1. IMP => N6-(1,2-Dicarboxyethyl)-AMP. GTP + IMP + L-Aspartate <=> GDP + Orthophosphate + N6-(1,2-Dicarboxyethyl)-AMP (R01135, EC 6.3.4.4). Catalysed by adenylosuccinate synthase: EY04_02190.
2. N6-(1,2-Dicarboxyethyl)-AMP => AMP. N6-(1,2-Dicarboxyethyl)-AMP <=> Fumarate + AMP (R01083, EC 4.3.2.2). Catalysed by adenylosuccinate lyase: EY04_19500.
3. AMP <=> ADP. ATP + AMP <=> 2 ADP (R00127, EC 2.7.4.3). Catalysed by adenylate kinase: EY04_05075.
4. ADP <=> ATP. ATP + NDP <=> ADP + Nucleoside triphosphate (R00331, EC 2.7.4.6). Catalysed by nucleoside-diphosphate kinase: EY04_25240.

Deoxyribonucleotide biosynthesis, ADP/GDP/CDP/UDP => dATP/dGTP/dCTP/dUTP (module M00053, complete in this genome):
1. ADP => dADP. dADP + Thioredoxin disulfide + H2O <=> Thioredoxin + ADP (R02017, EC 1.17.4.1). Catalysed by ribonucleoside-diphosphate reductase alpha chain: EY04_22700; ribonucleoside-diphosphate reductase beta chain: EY04_22955.
2. dADP <=> dATP. ATP + dADP <=> ADP + dATP (R01137, EC 2.7.4.6). Catalysed by nucleoside-diphosphate kinase: EY04_25240.
3. New starting compound: GDP => dGDP. dGDP + Thioredoxin disulfide + H2O <=> GDP + Thioredoxin (R02019, EC 1.17.4.1). Catalysed by ribonucleoside-diphosphate reductase alpha chain: EY04_22700; ribonucleoside-diphosphate reductase beta chain: EY04_22955.
4. dGDP <=> dGTP. ATP + dGDP <=> ADP + dGTP (R01857, EC 2.7.4.6). Catalysed by nucleoside-diphosphate kinase: EY04_25240.
5. New starting compound: CDP => dCDP. dCDP + Thioredoxin disulfide + H2O <=> Thioredoxin + CDP (R02024, EC 1.17.4.1). Catalysed by ribonucleoside-diphosphate reductase alpha chain: EY04_22700; ribonucleoside-diphosphate reductase beta chain: EY04_22955.
6. dCDP => dCTP. ATP + dCDP <=> ADP + dCTP (R02326, EC 2.7.4.6). Catalysed by nucleoside-diphosphate kinase: EY04_25240.
7. New starting compound: UDP => dUDP. dUDP + Thioredoxin disulfide + H2O <=> Thioredoxin + UDP (R02018, EC 1.17.4.1). Catalysed by ribonucleoside-diphosphate reductase alpha chain: EY04_22700; ribonucleoside-diphosphate reductase beta chain: EY04_22955.
8. dUDP => dUTP. ATP + dUDP <=> ADP + dUTP (R02331, EC 2.7.4.6). Catalysed by nucleoside-diphosphate kinase: EY04_25240.

Guanine ribonucleotide degradation, GMP => Urate (module M00959, complete in this genome):
1. GMP => Guanosine. GMP + H2O <=> Guanosine + Orthophosphate (R01227, EC 3.1.3.5, 3.1.3.-). Catalysed by 5'-nucleotidase: EY04_21575; 5'/3'-nucleotidase: EY04_05355, EY04_20575; GMP/IMP 5'-nucleotidase: EY04_00915.
2. Guanosine <=> Guanine. Guanosine + Orthophosphate <=> Guanine + alpha-D-Ribose 1-phosphate (R02147, EC 2.4.2.1). Catalysed by purine-nucleoside/S-methyl-5'-thioadenosine phosphorylase / adenosine deaminase: EY04_26345, EY04_26955; purine/pyrimidine-nucleoside phosphorylase: EY04_21295.
3. Guanine => Xanthine. Guanine + H2O <=> Xanthine + Ammonia (R01676, EC 3.5.4.3). Catalysed by guanine deaminase: EY04_00580, EY04_09075.
4. Xanthine => Urate. Reaction R02103 (EY04_12515, EY04_12510, EY04_09090, EY04_09085, EY04_12505), as in step 7 of module M00958.

Purine degradation, xanthine => urea (module M00546, partly present):
1. Xanthine => Urate. Reaction R02103 (EY04_12515, EY04_12510, EY04_09090, EY04_09085, EY04_12505), as in step 7 of module M00958.
2. Urate => 5-Hydroxyisourate. Reaction R02106 or R09514. No gene is listed for this step.
3. 5-Hydroxyisourate => 5-Hydroxy-2-oxo-4-ureido-2,5-dihydro-1H-imidazole-5-carboxylate. 5-Hydroxyisourate + H2O <=> 5-Hydroxy-2-oxo-4-ureido-2,5-dihydro-1H-imidazole-5-carboxylate (R06601, EC 3.5.2.17). Catalysed by 5-hydroxyisourate hydrolase: EY04_22140.
4. 5-Hydroxy-2-oxo-4-ureido-2,5-dihydro-1H-imidazole-5-carboxylate => (S)-Allantoin. 5-Hydroxy-2-oxo-4-ureido-2,5-dihydro-1H-imidazole-5-carboxylate <=> (S)-Allantoin + CO2 (R06604, EC 4.1.1.97). Catalysed by 2-oxo-4-hydroxy-4-carboxy-5-ureidoimidazoline decarboxylase: EY04_22150.
5. (S)-Allantoin <=> Allantoate. (S)-Allantoin + H2O <=> Allantoate (R02425, EC 3.5.2.5). Catalysed by allantoinase: EY04_22145.
6. Allantoate <=> Urea. Allantoate + H2O <=> (S)-Ureidoglycolate + Urea (R02422, EC 3.5.3.4). Catalysed by allantoicase: EY04_22155.

Further reactions:
  D-Ribose 5-phosphate => 5-Phospho-alpha-D-ribose 1-diphosphate. ATP + D-Ribose 5-phosphate <=> AMP + 5-Phospho-alpha-D-ribose 1-diphosphate (R01049, EC 2.7.6.1). Catalysed by ribose-phosphate pyrophosphokinase: EY04_14790, EY04_26130.
  1-(5'-Phosphoribosyl)-5-amino-4-imidazolecarboxamide <=> 5-Amino-4-imidazolecarboxyamide. 1-(5'-Phosphoribosyl)-5-amino-4-imidazolecarboxamide + Diphosphate <=> 5-Amino-4-imidazolecarboxyamide + 5-Phospho-alpha-D-ribose 1-diphosphate (R04378, EC 2.4.2.7). Catalysed by adenine phosphoribosyltransferase: EY04_09180.
  AMP => Adenine. AMP + H2O <=> Adenine + D-Ribose 5-phosphate (R00182, EC 3.2.2.4). Catalysed by AMP nucleosidase: EY04_28045; pyrimidine/purine-5'-nucleotide nucleosidase: EY04_11200.
  Adenine => Hypoxanthine. Adenine + H2O <=> Hypoxanthine + Ammonia (R01244, EC 3.5.4.2). Catalysed by adenine deaminase: EY04_02905.
  Hypoxanthine => IMP. IMP + Diphosphate <=> Hypoxanthine + 5-Phospho-alpha-D-ribose 1-diphosphate (R01132, EC 2.4.2.8). Catalysed by hypoxanthine phosphoribosyltransferase: EY04_26030.
  dAMP <=> dADP. ATP + dAMP <=> ADP + dADP (R01547, EC 2.7.4.3). Catalysed by adenylate kinase: EY04_05075.
  dAMP <=> Deoxyadenosine. dAMP + H2O <=> Deoxyadenosine + Orthophosphate (R02088, EC 3.1.3.5). Catalysed by 5'-nucleotidase: EY04_21575; 5'/3'-nucleotidase: EY04_05355, EY04_20575.
  AMP <=> Adenine. AMP + Diphosphate <=> Adenine + 5-Phospho-alpha-D-ribose 1-diphosphate (R00190, EC 2.4.2.7). Catalysed by adenine phosphoribosyltransferase: EY04_09180.
  Adenosine <=> Adenine. Adenosine + Orthophosphate <=> Adenine + alpha-D-Ribose 1-phosphate (R01561, EC 2.4.2.1). Catalysed by purine-nucleoside/S-methyl-5'-thioadenosine phosphorylase / adenosine deaminase: EY04_26345, EY04_26955; purine/pyrimidine-nucleoside phosphorylase: EY04_21295.
  Xanthine => Xanthosine 5'-phosphate. Xanthosine 5'-phosphate + Diphosphate <=> Xanthine + 5-Phospho-alpha-D-ribose 1-diphosphate (R02142, EC 2.4.2.22, 2.4.2.8). Catalysed by hypoxanthine phosphoribosyltransferase: EY04_26030; xanthine phosphoribosyltransferase: EY04_30465.
  Xanthosine 5'-phosphate => Xanthosine. Xanthosine 5'-phosphate + H2O <=> Xanthosine + Orthophosphate (R02719, EC 3.1.3.5). Catalysed by 5'-nucleotidase: EY04_21575; 5'/3'-nucleotidase: EY04_05355, EY04_20575.
  Xanthosine <=> Xanthine. Xanthosine + Orthophosphate <=> Xanthine + alpha-D-Ribose 1-phosphate (R02297, EC 2.4.2.1). Catalysed by purine/pyrimidine-nucleoside phosphorylase: EY04_21295.
  (S)-Allantoin <=> (R)(-)-Allantoin (R03925, EC 5.1.99.3). Catalysed by allantoin racemase: EY04_08885.
  (S)-Ureidoglycolate <=> Urea + Glyoxylate. (S)-Ureidoglycolate <=> Glyoxylate + Urea (R00776, EC 4.3.2.3). Catalysed by ureidoglycolate lyase: EY04_22160.
  Urea => HCO3- + Ammonia. Urea + 2 H2O <=> HCO3- + 2 Ammonia (R13420, EC 3.5.1.5). Catalysed by urease subunit alpha: ureC (EY04_02465); urease subunit beta: ureB (EY04_02470); urease subunit gamma: ureA (EY04_02485).
  Carbamoyl phosphate => HCO3- + Ammonia. ATP + Ammonia + HCO3- <=> ADP + Carbamoyl phosphate + H2O (R00150, EC 2.7.2.2). Catalysed by carbamate kinase: EY04_23505.
  P1,P4-Bis(5'-adenosyl)tetraphosphate => ADP. P1,P4-Bis(5'-adenosyl)tetraphosphate + H2O <=> 2 ADP (R00125, EC 3.6.1.41). Catalysed by bis(5'-nucleosyl)-tetraphosphatase (symmetrical): EY04_32335.
  ATP => AMP. ATP + H2O <=> AMP + Diphosphate (R00087, EC 3.6.1.9). Catalysed by nucleoside triphosphate diphosphatase: EY04_22560.
  ATP => 3',5'-Cyclic AMP. ATP <=> 3',5'-Cyclic AMP + Diphosphate (R00089, EC 4.6.1.1). Catalysed by adenylate cyclase, class 1: EY04_30625.
  3',5'-Cyclic AMP => AMP. 3',5'-Cyclic AMP + H2O <=> AMP (R00191, EC 3.1.4.53). Catalysed by 3',5'-cyclic-AMP phosphodiesterase: EY04_02035.
  ATP => dATP. ATP + Formate <=> dATP + CO2 + H2O (R11634, EC 1.1.98.6). Catalysed by ribonucleoside-triphosphate reductase (formate): EY04_17630.
  Guanine => GMP. GMP + Diphosphate <=> Guanine + 5-Phospho-alpha-D-ribose 1-diphosphate (R01229, EC 2.4.2.22, 2.4.2.8). Catalysed by hypoxanthine phosphoribosyltransferase: EY04_26030; xanthine phosphoribosyltransferase: EY04_30465.
  dGTP => dGMP. dGTP + H2O <=> dGMP + Diphosphate (R01855, EC 3.6.1.-). Catalysed by XTP/dITP diphosphohydrolase: EY04_31395.
  dGMP <=> Deoxyguanosine. dGMP + H2O <=> Deoxyguanosine + Orthophosphate (R01968, EC 3.1.3.5). Catalysed by 5'-nucleotidase: EY04_21575; 5'/3'-nucleotidase: EY04_05355, EY04_20575.
  dGMP <=> dGDP. ATP + dGMP <=> ADP + dGDP (R02090, EC 2.7.4.8). Catalysed by guanylate kinase: EY04_30320.
  N6-Succino-2-amino-2'-deoxyadenylate => dZMP. N6-Succino-2-amino-2'-deoxyadenylate <=> dZMP + Fumarate (R12851, EC 4.3.2.2). Catalysed by adenylosuccinate lyase: EY04_19500.
  dZMP => dZDP. dZMP + ATP <=> dZDP + ADP (R12852, EC 2.7.4.8). Catalysed by guanylate kinase: EY04_30320.
  dZDP => dZTP. dZDP + ATP <=> dZTP + ADP (R12853, EC 2.7.4.6). Catalysed by nucleoside-diphosphate kinase: EY04_25240.
  dGTP => Deoxyguanosine. dGTP + H2O <=> Deoxyguanosine + Triphosphate (R01856, EC 3.1.5.1). Catalysed by dGTPase: EY04_21405.
  GTP => GMP. GTP + H2O <=> GMP + Diphosphate (R00426, EC 3.6.1.9). Catalysed by nucleoside triphosphate diphosphatase: EY04_22560.
  GTP => Guanosine 3'-diphosphate 5'-triphosphate. ATP + GTP <=> AMP + Guanosine 3'-diphosphate 5'-triphosphate (R00429, EC 2.7.6.5). Catalysed by GTP pyrophosphokinase: relA (EY04_22565); GTP diphosphokinase / guanosine-3',5'-bis(diphosphate) 3'-diphosphatase: EY04_30310.
  Guanosine 3'-diphosphate 5'-triphosphate <=> Guanosine 3',5'-bis(diphosphate). Guanosine 3'-diphosphate 5'-triphosphate + H2O <=> Guanosine 3',5'-bis(diphosphate) + Orthophosphate (R03409, EC 3.6.1.11, 3.6.1.40). Catalysed by exopolyphosphatase / guanosine-5'-triphosphate,3'-diphosphate pyrophosphatase: EY04_10485, EY04_30755.
  Guanosine 3',5'-bis(diphosphate) <=> GDP. Guanosine 3',5'-bis(diphosphate) + H2O <=> GDP + Diphosphate (R00336, EC 3.1.7.2). Catalysed by GTP diphosphokinase / guanosine-3',5'-bis(diphosphate) 3'-diphosphatase: EY04_30310.
  GTP => 3',5'-Cyclic GMP. GTP <=> 3',5'-Cyclic GMP + Diphosphate (R00434, EC 4.6.1.1). Catalysed by adenylate cyclase, class 1: EY04_30625.
  GTP => dGTP. GTP + Formate <=> dGTP + CO2 + H2O (R11633, EC 1.1.98.6). Catalysed by ribonucleoside-triphosphate reductase (formate): EY04_17630.
  IDP <=> ITP. ATP + IDP <=> ADP + ITP (R00722, EC 2.7.4.6). Catalysed by nucleoside-diphosphate kinase: EY04_25240.
  ITP => IMP. ITP + H2O <=> IMP + Diphosphate (R00720, EC 3.6.1.66). Catalysed by XTP/dITP diphosphohydrolase: EY04_31395; nucleoside triphosphate diphosphatase: EY04_22560.
  ADP-ribose => D-Ribose 5-phosphate. ADP-ribose + H2O <=> AMP + D-Ribose 5-phosphate (R01054, EC 3.6.1.13, 3.6.1.-). Catalysed by ADP-ribose diphosphatase: nudF (EY04_02025); ADP compounds hydrolase: EY04_00920.
  alpha-D-Ribose 1-phosphate <=> D-Ribose 5-phosphate (R01057, EC 5.4.2.2). Catalysed by phosphoglucomutase: EY04_16230; phosphomannomutase / phosphoglucomutase: EY04_30355.
  XTP => Xanthosine 5'-phosphate. XTP + H2O <=> Xanthosine 5'-phosphate + Diphosphate (R02720, EC 3.6.1.66). Catalysed by XTP/dITP diphosphohydrolase: EY04_31395.
  dIDP <=> dITP. ATP + dIDP <=> ADP + dITP (R03530, EC 2.7.4.6). Catalysed by nucleoside-diphosphate kinase: EY04_25240.
  dITP => 2'-Deoxyinosine 5'-phosphate. dITP + H2O <=> 2'-Deoxyinosine 5'-phosphate + Diphosphate (R03531, EC 3.6.1.66). Catalysed by XTP/dITP diphosphohydrolase: EY04_31395.
  3'-AMP => Adenosine. 3'-AMP + H2O <=> Adenosine + Orthophosphate (R01562, EC 3.1.3.6). Catalysed by 5'/3'-nucleotidase: EY04_05355, EY04_20575.
  Guanosine 3'-phosphate => Guanosine. Guanosine 3'-phosphate + H2O <=> Guanosine + Orthophosphate (R02148, EC 3.1.3.6). Catalysed by 5'/3'-nucleotidase: EY04_05355, EY04_20575.
  Sulfate => Adenylyl sulfate. ATP + Sulfate <=> Diphosphate + Adenylyl sulfate (R00529, EC 2.7.7.4). Catalysed by bifunctional enzyme CysN/CysC: EY04_04080; sulfate adenylyltransferase subunit 2: EY04_04075.
  Adenylyl sulfate => 3'-Phosphoadenylyl sulfate. ATP + Adenylyl sulfate <=> ADP + 3'-Phosphoadenylyl sulfate (R00509, EC 2.7.1.25). Catalysed by adenylylsulfate kinase: EY04_00225, EY04_01965; bifunctional enzyme CysN/CysC: EY04_04080.

Modules complete in this genome:
  De novo purine biosynthesis, PRPP + glutamine => IMP (M00048)
  Adenine ribonucleotide biosynthesis, IMP => ADP,ATP (M00049)
  Guanine ribonucleotide biosynthesis, IMP => GDP,GTP (M00050)
  Deoxyribonucleotide biosynthesis, ADP/GDP/CDP/UDP => dATP/dGTP/dCTP/dUTP (M00053)
  PRPP biosynthesis, ribose-5P => PRPP (M00005)
  Guanine ribonucleotide degradation, GMP => Urate (M00959)
  Adenine ribonucleotide degradation, AMP => Urate (M00958)
